Organism: Ananas comosus
Source: MapMan bin assignment (PLAZA 5.0)

Exosome complex (29):
Aco003245, Aco006934, Aco007651, Aco011267, Aco011861, Aco012296, Aco012718, Aco012943, Aco013267, Aco013951, Aco016871, Aco018543, Aco020329, Aco021015, Aco021371, Aco022590, Aco022592, Aco024029, Aco026356, LOC109711633, LOC109712736, LOC109715103, LOC109719835, LOC109720974, LOC109722047,
LOC109722365, LOC109722625, LOC109725342, LOC109729055

MRNA deadenylation-dependent decay (29):
- Aco012449
- Aco024556
- LOC109725333 (enhancer of mRNA-decapping protein 4-like)
- Aco001705
- Aco031101
- Aco016739
- LOC109714154 (5'-3' exoribonuclease 4-like)
- LOC109720267 (la-related protein 1A-like)
- LOC109712631 (protein PAT1 homolog 1-like)
- Aco024104
- Aco014807
- Aco030547
- Aco007157
- Aco029404
- LOC109704937 (mRNA-decapping enzyme-like protein)
- LOC109725600 (enhancer of mRNA-decapping protein 4-like)
- LOC109714048 (probable NOT transcription complex subunit VIP2)
- Aco010078
- Aco016432
- LOC109715471 (CCR4-NOT transcription complex subunit 3-like)
- LOC109712832 (general negative regulator of transcription subunit 3-like)
- Aco002127
- Aco004186
- LOC109711527 (DIS3-like exonuclease 2)
- LOC109715194 (protein PAT1 homolog 1-like)
- Aco008405
- LOC109713092 (5'-3' exoribonuclease 4)
- Aco001968
- LOC109710632 (mRNA-decapping enzyme-like protein)

Non-canonical decapping and decay (2):
LOC109720313, Aco018623

MapMan bin: RNA processing > RNA surveillance
Identifier: 16.4
Parent bin: RNA processing
Child terms with annotated genes: RNA processing > RNA surveillance > exosome complex (29); RNA processing > RNA surveillance > mRNA deadenylation-dependent decay (29); RNA processing > RNA surveillance > non-canonical RNA decapping and decay (2)
